Phenylalanine metabolism - Paraconexibacter antarcticus
KEGG pathway parn00360
Organism: Paraconexibacter antarcticus (Prokaryotes > Bacteria > Actinomycetota > Paraconexibacter)
Genes are placed on KEGG's reference pathway by orthology. The organism may not use every step.
Class: Metabolism > Amino acid metabolism

Reactions
trans-Cinnamate => cis-3-(3-Carboxyethenyl)-3,5-cyclohexadiene-1,2-diol. trans-Cinnamate + Oxygen + NADH + H+ <=> cis-3-(3-Carboxyethenyl)-3,5-cyclohexadiene-1,2-diol + NAD+ (R06783, EC 1.14.12.19). Catalysed by 3-phenylpropionate/trans-cinnamate dioxygenase ferredoxin reductase component: NBH00_07745, NBH00_09215, NBH00_10770; 3-phenylpropionate/trans-cinnamate dioxygenase ferredoxin component: NBH00_09285.
2-Hydroxy-6-ketononatrienedioate => 2-Hydroxy-2,4-pentadienoate. 2-Hydroxy-6-ketononatrienedioate + H2O <=> 2-Hydroxy-2,4-pentadienoate + Fumarate (R06789, EC 3.7.1.14). Catalysed by 2-hydroxy-6-oxonona-2,4-dienedioate hydrolase: NBH00_20055.
4-Hydroxy-2-oxopentanoate => Acetaldehyde. Acetaldehyde + Pyruvate <=> 4-Hydroxy-2-oxopentanoate (R00750, EC 4.1.3.39). Catalysed by 4-hydroxy 2-oxovalerate aldolase: dmpG (NBH00_20100).
Acetaldehyde <=> Acetyl-CoA. Acetaldehyde + CoA + NAD+ <=> Acetyl-CoA + NADH + H+ (R00228, EC 1.2.1.10). Catalysed by acetaldehyde dehydrogenase: NBH00_20095.
2-(1,2-Epoxy-1,2-dihydrophenyl)acetyl-CoA <=> 2-Oxepin-2(3H)-ylideneacetyl-CoA (R09837, EC 5.3.3.18). Catalysed by 2-(1,2-epoxy-1,2-dihydrophenyl)acetyl-CoA isomerase: NBH00_19430, NBH00_19460, NBH00_20020, NBH00_20180, NBH00_04165, NBH00_12595.
3-Oxo-5,6-dehydrosuberyl-CoA => 5-Carboxy-2-pentenoyl-CoA. 3-Oxo-5,6-dehydrosuberyl-CoA + CoA <=> 5-Carboxy-2-pentenoyl-CoA + Acetyl-CoA (R09839, EC 2.3.1.223). Catalysed by 2-(1,2-epoxy-1,2-dihydrophenyl)acetyl-CoA isomerase: NBH00_19430, NBH00_19460, NBH00_20020, NBH00_20180, NBH00_04165, NBH00_12595.
5-Carboxy-2-pentenoyl-CoA => (3S)-3-Hydroxyadipyl-CoA. 5-Carboxy-2-pentenoyl-CoA + H2O <=> (3S)-3-Hydroxyadipyl-CoA (R06942, EC 4.2.1.17). Catalysed by enoyl-CoA hydratase: NBH00_01270, NBH00_08380, NBH00_03305.
(3S)-3-Hydroxyadipyl-CoA => 3-Oxoadipyl-CoA. (3S)-3-Hydroxyadipyl-CoA + NAD+ <=> 3-Oxoadipyl-CoA + NADH + H+ (R06941, EC 1.1.1.157). Catalysed by 3-hydroxybutyryl-CoA dehydrogenase: NBH00_20330, NBH00_04325, NBH00_10125.
2-Hydroxy-6-oxonona-2,4-diene-1,9-dioate => Succinate + 2-Hydroxy-2,4-pentadienoate. 2-Hydroxy-2,4-pentadienoate + Succinate <=> 2-Hydroxy-6-oxonona-2,4-diene-1,9-dioate + H2O (R02603, EC 3.7.1.14). Catalysed by 2-hydroxy-6-oxonona-2,4-dienedioate hydrolase: NBH00_20055.
Phenylpropanoate => cis-3-(Carboxy-ethyl)-3,5-cyclo-hexadiene-1,2-diol. Phenylpropanoate + Oxygen + NADH + H+ <=> cis-3-(Carboxy-ethyl)-3,5-cyclo-hexadiene-1,2-diol + NAD+ (R06782, EC 1.14.12.19). Catalysed by 3-phenylpropionate/trans-cinnamate dioxygenase ferredoxin reductase component: NBH00_07745, NBH00_09215, NBH00_10770; 3-phenylpropionate/trans-cinnamate dioxygenase ferredoxin component: NBH00_09285.
Phenylpyruvate <=> L-Phenylalanine. L-Phenylalanine + 2-Oxoglutarate <=> Phenylpyruvate + L-Glutamate (R00694, EC 2.6.1.9). Catalysed by histidinol-phosphate aminotransferase: NBH00_17475, NBH00_22625, NBH00_05010.
Phenylpyruvate => 2-Hydroxyphenylacetate. Phenylpyruvate + Oxygen <=> 2-Hydroxyphenylacetate + CO2 (R01372, EC 1.13.11.27). Catalysed by 4-hydroxyphenylpyruvate dioxygenase: hppD (NBH00_04010).
2-Phenylacetamide => Phenylacetic acid. 2-Phenylacetamide + H2O <=> Phenylacetic acid + Ammonia (R02540, EC 3.5.1.4). Catalysed by amidase: NBH00_02605, NBH00_07415.
Phenethylamine <=> Phenylacetaldehyde. Phenethylamine + Oxygen + H2O <=> Phenylacetaldehyde + Ammonia + Hydrogen peroxide (R02613, EC 1.4.3.4). Catalysed by monoamine oxidase: NBH00_24175.
L-Phenylalanine => L-Tyrosine. Tetrahydrobiopterin + L-Phenylalanine + Oxygen <=> Dihydrobiopterin + L-Tyrosine + H2O (R01795, EC 1.14.16.1). Catalysed by phenylalanine-4-hydroxylase: NBH00_04020.
Phenylethyl alcohol <=> Phenylacetaldehyde. Phenylethyl alcohol + NAD+ <=> Phenylacetaldehyde + NADH + H+ (R02611, EC 1.1.1.90). Catalysed by aryl-alcohol dehydrogenase: NBH00_14965, NBH00_20005.
